NADH dehydrogenase in Phaeobacter gallaeciensis DSM 26640

Genome GCF_000511385.1 (Alphaproteobacteria); 15 of 15 orthologous groups present.

- NuoB, NADH:ubiquinone oxidoreductase 20 kD subunit (chain B) or related Fe-S oxidoreductase (COG0377; EC 7.1.1.2): GAL_RS11990 (WP_014874152.1, 177 aa)
  a ubiquinone + NADH + 5 H(+)(in) = a ubiquinol + NAD(+) + 4 H(+)(out)
- NuoD, NADH:ubiquinone oxidoreductase 49 kD subunit (chain D) (COG0649; EC 7.1.1.2): GAL_RS11980 (WP_040104077.1, 403 aa)
  a ubiquinone + NADH + 5 H(+)(in) = a ubiquinol + NAD(+) + 4 H(+)(out)
- NuoK, NADH:ubiquinone oxidoreductase subunit 11 or 4L (chain K) (COG0713; EC 7.1.1.2): GAL_RS11920 (WP_024097832.1, 101 aa)
  a ubiquinone + NADH + 5 H(+)(in) = a ubiquinol + NAD(+) + 4 H(+)(out)
- NuoA, NADH:ubiquinone oxidoreductase subunit 3 (chain A) (COG0838; EC 7.1.1.2): GAL_RS11995 (WP_014874151.1, 121 aa)
  a ubiquinone + NADH + 5 H(+)(in) = a ubiquinol + NAD(+) + 4 H(+)(out)
- NuoJ, NADH:ubiquinone oxidoreductase subunit 6 (chain J) (COG0839; EC 7.1.1.2): GAL_RS11925 (WP_024097833.1, 200 aa)
  a ubiquinone + NADH + 5 H(+)(in) = a ubiquinol + NAD(+) + 4 H(+)(out)
- NuoC, NADH:ubiquinone oxidoreductase 27 kD subunit (chain C) (COG0852; EC 7.1.1.2): GAL_RS11985 (WP_024097843.1, 201 aa)
  a ubiquinone + NADH + 5 H(+)(in) = a ubiquinol + NAD(+) + 4 H(+)(out)
- NuoH, NADH:ubiquinone oxidoreductase subunit 1 (chain H) (COG1005; EC 7.1.1.2): GAL_RS11940 (WP_024097835.1, 345 aa)
  a ubiquinone + NADH + 5 H(+)(in) = a ubiquinol + NAD(+) + 4 H(+)(out)
- NuoN, NADH:ubiquinone oxidoreductase subunit 2 (chain N) (COG1007; EC 7.1.1.2): GAL_RS11905 (WP_024097829.1, 479 aa)
  a ubiquinone + NADH + 5 H(+)(in) = a ubiquinol + NAD(+) + 4 H(+)(out)
- NuoM, NADH:ubiquinone oxidoreductase subunit 4 (chain M) (COG1008; EC 7.1.1.2): GAL_RS11910 (WP_024097830.1, 515 aa)
  a ubiquinone + NADH + 5 H(+)(in) = a ubiquinol + NAD(+) + 4 H(+)(out)
- NuoL, Membrane H+-translocase/NADH:ubiquinone oxidoreductase subunit 5 (chain L)/Multisubunit Na+/H+ antiporter, MnhA subunit (COG1009; EC 7.1.1.2): GAL_RS10630 (WP_024097585.1, 953 aa), GAL_RS11915 (WP_024097831.1, 704 aa), GAL_RS20830 (WP_024099572.1, 516 aa)
  a ubiquinone + NADH + 5 H(+)(in) = a ubiquinol + NAD(+) + 4 H(+)(out)
- NuoG, NADH dehydrogenase/NADH:ubiquinone oxidoreductase 75 kD subunit (chain G) (COG1034; EC 7.1.1.2): GAL_RS11950 (WP_024097837.1, 672 aa)
  a ubiquinone + NADH + 5 H(+)(in) = a ubiquinol + NAD(+) + 4 H(+)(out)
- NuoI, Formate hydrogenlyase subunit 6/NADH:ubiquinone oxidoreductase 23 kD subunit (chain I) (COG1143; EC 7.1.1.2): GAL_RS11935 (WP_014879596.1, 164 aa)
  a ubiquinone + NADH + 5 H(+)(in) = a ubiquinol + NAD(+) + 4 H(+)(out)
- NuoF, NADH:ubiquinone oxidoreductase, NADH-binding 51 kD subunit (chain F) (COG1894; EC 7.1.1.2): GAL_RS04165 (WP_024096340.1, 576 aa), GAL_RS11965 (WP_024097840.1, 432 aa)
  a ubiquinone + NADH + 5 H(+)(in) = a ubiquinol + NAD(+) + 4 H(+)(out)
- NuoE, NADH:ubiquinone oxidoreductase 24 kD subunit (chain E) (COG1905; EC 7.1.1.2): GAL_RS04165 (WP_024096340.1, 576 aa), GAL_RS11975 (WP_024097841.1, 397 aa)
  a ubiquinone + NADH + 5 H(+)(in) = a ubiquinol + NAD(+) + 4 H(+)(out)
- NDUFA12, NADH:ubiquinone oxidoreductase NDUFA12 subunit (Leigh syndrome) (COG3761): GAL_RS10485 (WP_014874382.1, 128 aa)
